Pathway: Peptidoglycan biosynthesis - Rathayibacter oskolensis
KEGG pathway roe00550
Organism: Rathayibacter oskolensis (Prokaryotes > Bacteria > Actinomycetota > Rathayibacter)
Projected from a reference pathway through KEGG orthologs, so not all of it need apply to this organism.
Class: Metabolism > Glycan biosynthesis and metabolism

Reactions
- UDP-N-acetyl-alpha-D-glucosamine => UDP-N-acetyl-3-(1-carboxyvinyl)-D-glucosamine. Phosphoenolpyruvate + UDP-N-acetyl-alpha-D-glucosamine <=> UDP-N-acetyl-3-(1-carboxyvinyl)-D-glucosamine + Orthophosphate (R00660, EC 2.5.1.7). Catalysed by UDP-N-acetylglucosamine 1-carboxyvinyltransferase: murA (Q0F99_20440).
- UDP-N-acetylmuramate => UDP-N-acetylmuramoyl-L-alanine. ATP + UDP-N-acetylmuramate + L-Alanine <=> ADP + Orthophosphate + UDP-N-acetylmuramoyl-L-alanine (R03193, EC 6.3.2.8). Catalysed by UDP-N-acetylmuramate--alanine ligase: murC (Q0F99_16665).
- UDP-N-acetylmuramoyl-L-alanyl-gamma-D-glutamyl-L-lysine + D-Alanyl-D-alanine => UDPMurNAc(oyl-L-Ala-D-gamma-Glu-L-Lys-D-Ala-D-Ala). ATP + UDP-N-acetylmuramoyl-L-alanyl-gamma-D-glutamyl-L-lysine + D-Alanyl-D-alanine <=> ADP + Orthophosphate + UDPMurNAc(oyl-L-Ala-D-gamma-Glu-L-Lys-D-Ala-D-Ala) (R04573, EC 6.3.2.10). Catalysed by UDP-N-acetylmuramoyl-tripeptide--D-alanyl-D-alanine ligase: murF (Q0F99_16640).
- UDPMurNAc(oyl-L-Ala-D-gamma-Glu-L-Lys-D-Ala-D-Ala) + di-trans,poly-cis-Undecaprenyl phosphate => MurAc(oyl-L-Ala-D-gamma-Glu-L-Lys-D-Ala-D-Ala)-diphospho-undecaprenol. UDPMurNAc(oyl-L-Ala-D-gamma-Glu-L-Lys-D-Ala-D-Ala) + di-trans,poly-cis-Undecaprenyl phosphate <=> UMP + MurAc(oyl-L-Ala-D-gamma-Glu-L-Lys-D-Ala-D-Ala)-diphospho-undecaprenol (R05629, EC 2.7.8.13). Catalysed by phospho-N-acetylmuramoyl-pentapeptide-transferase: mraY (Q0F99_16645).
- MurAc(oyl-L-Ala-D-gamma-Glu-L-Lys-D-Ala-D-Ala)-diphospho-undecaprenol => Undecaprenyl-diphospho-N-acetylmuramoyl-(N-acetylglucosamine)-L-alanyl-gamma-D-glutamyl-L-lysyl-D-alanyl-D-alanine. MurAc(oyl-L-Ala-D-gamma-Glu-L-Lys-D-Ala-D-Ala)-diphospho-undecaprenol + UDP-N-acetyl-alpha-D-glucosamine <=> Undecaprenyl-diphospho-N-acetylmuramoyl-(N-acetylglucosamine)-L-alanyl-gamma-D-glutamyl-L-lysyl-D-alanyl-D-alanine + UDP (R05662, EC 2.4.1.227). Catalysed by UDP-N-acetylglucosamine--N-acetylmuramyl-(pentapeptide) pyrophosphoryl-undecaprenol N-acetylglucosamine transferase: Q0F99_16660.
- UDP-N-acetylmuramoyl-L-alanyl-D-glutamate => UDP-N-acetylmuramoyl-L-alanyl-gamma-D-glutamyl-meso-2,6-diaminopimelate. ATP + UDP-N-acetylmuramoyl-L-alanyl-D-glutamate + meso-2,6-Diaminoheptanedioate <=> ADP + Orthophosphate + UDP-N-acetylmuramoyl-L-alanyl-gamma-D-glutamyl-meso-2,6-diaminopimelate (R02788, EC 6.3.2.13). Catalysed by UDP-N-acetylmuramoyl-L-alanyl-D-glutamate--2,6-diaminopimelate ligase: Q0F99_03225.
- UDP-N-acetylmuramoyl-L-alanyl-gamma-D-glutamyl-meso-2,6-diaminopimelate + D-Alanyl-D-alanine => UDP-N-acetylmuramoyl-L-alanyl-D-glutamyl-6-carboxy-L-lysyl-D-alanyl-D-alanine. ATP + UDP-N-acetylmuramoyl-L-alanyl-gamma-D-glutamyl-meso-2,6-diaminopimelate + D-Alanyl-D-alanine <=> ADP + Orthophosphate + UDP-N-acetylmuramoyl-L-alanyl-D-glutamyl-6-carboxy-L-lysyl-D-alanyl-D-alanine (R04617, EC 6.3.2.10). Catalysed by UDP-N-acetylmuramoyl-tripeptide--D-alanyl-D-alanine ligase: murF.
- UDP-N-acetylmuramoyl-L-alanyl-D-glutamyl-6-carboxy-L-lysyl-D-alanyl-D-alanine + di-trans,poly-cis-Undecaprenyl phosphate => Undecaprenyl-diphospho-N-acetylmuramoyl-L-alanyl-D-glutamyl-meso-2,6-diaminopimeloyl-D-alanyl-D-alanine. UDP-N-acetylmuramoyl-L-alanyl-D-glutamyl-6-carboxy-L-lysyl-D-alanyl-D-alanine + di-trans,poly-cis-Undecaprenyl phosphate <=> UMP + Undecaprenyl-diphospho-N-acetylmuramoyl-L-alanyl-D-glutamyl-meso-2,6-diaminopimeloyl-D-alanyl-D-alanine (R05630, EC 2.7.8.13). Catalysed by phospho-N-acetylmuramoyl-pentapeptide-transferase: mraY.
- Undecaprenyl-diphospho-N-acetylmuramoyl-L-alanyl-D-glutamyl-meso-2,6-diaminopimeloyl-D-alanyl-D-alanine => Undecaprenyl-diphospho-N-acetylmuramoyl-(N-acetylglucosamine)-L-alanyl-D-glutamyl-meso-2,6-diaminopimeloyl-D-alanyl-D-alanine. Undecaprenyl-diphospho-N-acetylmuramoyl-L-alanyl-D-glutamyl-meso-2,6-diaminopimeloyl-D-alanyl-D-alanine + UDP-N-acetyl-alpha-D-glucosamine <=> Undecaprenyl-diphospho-N-acetylmuramoyl-(N-acetylglucosamine)-L-alanyl-D-glutamyl-meso-2,6-diaminopimeloyl-D-alanyl-D-alanine + UDP (R05032, EC 2.4.1.227). Catalysed by UDP-N-acetylglucosamine--N-acetylmuramyl-(pentapeptide) pyrophosphoryl-undecaprenol N-acetylglucosamine transferase: Q0F99_16660.
- trans,trans-Farnesyl diphosphate => di-trans,poly-cis-Undecaprenyl diphosphate. trans,trans-Farnesyl diphosphate + 8 Isopentenyl diphosphate <=> di-trans,poly-cis-Undecaprenyl diphosphate + 8 Diphosphate (R06447, EC 2.5.1.31). Catalysed by undecaprenyl diphosphate synthase: Q0F99_20080.

Other genes on the map
- Q0F99_08035: FtsW/RodA/SpoVE family cell cycle protein [K03588; EC 2.4.99.28]
- Q0F99_16630: penicillin-binding protein 2 [K03587; EC 3.4.16.4]
- Q0F99_08030: penicillin-binding protein 2 [K05364]
- Q0F99_17595: D-alanyl-D-alanine carboxypeptidase [K07258; EC 3.4.16.4]
- Q0F99_03215: M15 family metallopeptidase [K07260; EC 3.4.17.14]
